Ubiquinone and other terpenoid-quinone biosynthesis in unclassified Clostridiales 4 (metagenomic species pangenome msp_0899)
Subsystem of Gut microbiome atlas model msp_0899, a genome-scale metabolic model of unclassified Clostridiales 4 (metagenomic species pangenome msp_0899). It holds 10 reactions.
The model file names no subsystems; reactions are grouped by the subsystem or pathway that their identifiers have in BiGG, VMH, KEGG or MetaCyc, so a group may be only a fragment of its pathway.

1. L-Tyrosine:2-oxoglutarate aminotransferase, EC 2.6.1.1, 2.6.1.1, 2.6.1.9, 2.6.1.5, 2.6.1.57, 2.6.1.9
   2-Oxoglutarate + L-Tyrosine <-> L-Glutamate + p-hydroxyphenylpyruvate  (cytosol)

2. 2-octaprenyl-6-hydroxyphenol methylase, EC 2.1.1.64
   S-Adenosyl-L-methionine + 2-Octaprenyl-6-hydroxyphenol -> S-Adenosyl-homocysteine + H+ + 2-Octaprenyl-6-methoxyphenol  (cytosol)

3. 3-demethylubiquinone-9 3-o-methyltransferase, EC 2.1.1.64
   S-Adenosyl-L-methionine + 2-Octaprenyl-3-methyl-5-hydroxy-6-methoxy-1,4-benzoquinone <-> S-Adenosyl-homocysteine + Ubiquinone-8  (cytosol)

4. S-adenosyl-L-methionine:3-polyprenylcatechol 1-O-methyltransferase, EC 2.1.1.-
   S-Adenosyl-L-methionine + 3-Polyprenylcatechol <-> S-Adenosyl-homocysteine + 2-Polyprenyl-6-methoxyphenol  (cytosol)

5. rxn03397, EC 2.1.1.-
   S-Adenosyl-L-methionine + 2-Octaprenyl-6-methoxy-1,4-benzoquinone -> S-Adenosyl-homocysteine + H+ + 2-Octaprenyl-3-methyl-6-methoxy-1,4-benzoquinone  (cytosol)

6. rxn04674, EC 2.1.1.-
   S-Adenosyl-L-methionine + Demethylphylloquinone -> S-Adenosyl-homocysteine + H+ + Vitamin K1  (cytosol)

7. S-adenosyl-L-methionine:gamma-tocopherol 5-O-methyltransferase, EC 2.1.1.95
   S-Adenosyl-L-methionine + gamma-Tocopherol -> S-Adenosyl-homocysteine + H+ + Vitamin E  (cytosol)

8. s-adenosylmethione:2-demethylmenaquinol methyltransferase, EC 2.1.1.-
   S-Adenosyl-L-methionine + H+ + 2dmmq7 -> S-Adenosyl-homocysteine + mql7  (cytosol)

9. rxn07335, EC 2.1.1.95
   S-Adenosyl-L-methionine + delta-Tocopherol -> S-Adenosyl-homocysteine + H+ + beta-Tocopherol  (cytosol)

10. 2-succinyl-5-enolpyruvyl-6-hydroxy-3-cyclohexene-1-carboxylate, EC 2.2.1.9
   2-Oxoglutarate + H+ + Isochorismate -> CO2 + 2-Succinyl-5-enolpyruvyl-6-hydroxy-3-cyclohexene-1-carboxylate  (cytosol)